EMBL GEMs Geodermatophilus ruber DSM 45317: Arginine and proline metabolism
Organism: Geodermatophilus ruber DSM 45317
27 reactions and 26 genes.
The model file names no subsystems; reactions are grouped by the subsystem or pathway that their identifiers have in BiGG, VMH, KEGG or MetaCyc, so a group may be only a fragment of its pathway.

reaction | equation | compartment | EC | gene rule | PMID
ACODA: Acetylornithine deacetylase | N2-Acetyl-L-ornithine + H2O => Acetate + Ornithine | cytosol | 3.5.1.16 | WP_091322429.1 | -
OCBT: Ornithine carbamoyltransferase | Carbamoyl phosphate + Ornithine <=> L-Citrulline + H+ + Phosphate | cytosol | 2.1.3.3 | WP_091324141.1 or WP_091327195.1 | -
ARGSS: Argininosuccinate synthase | L-Aspartate + ATP + L-Citrulline => AMP + N(omega)-(L-Arginino)succinate + H+ + Diphosphate | cytosol | 6.3.4.5 | WP_091327201.1 | -
ARGSL: Argininosuccinate lyase | N(omega)-(L-Arginino)succinate <=> L-Arginine + Fumarate | cytosol | 4.3.2.1 | WP_091322133.1 or WP_091327272.1 | -
ARUH: L Arginine pyruvate transaminase | L-Arginine + Pyruvate <=> L-Alanine + 2-Oxoarginine | cytosol | 2.6.1.84 | WP_091323206.1 | -
OARGDC: Oxoarginine decarboxylase | H+ + 2-Oxoarginine => CO2 + 4-Guanidinobutanal | cytosol | 4.1.1.75 | WP_091327076.1 | -
GDBTALDH: 4 Guanidinobutanoate | H2O + Nicotinamide adenine dinucleotide + 4-Guanidinobutanal => 2 H+ + Nicotinamide adenine dinucleotide - reduced + 4 Guanidinobutanoate | cytosol | 1.2.1.54 | WP_091325346.1 | -
GUDBUTNAH: 4-Guanidinobutanoate amidinohydrolase | H2O + 4 Guanidinobutanoate => 4-Aminobutanoate + Urea | cytosol | 3.5.3.7 | - | -
ACOTA: Acetylornithine transaminase | N2-Acetyl-L-ornithine + 2-Oxoglutarate <=> N-Acetyl-L-glutamate 5-semialdehyde + L-Glutamate | cytosol | 2.6.1.11 | WP_091327192.1 | -
AGPR: N-acetyl-g-glutamyl-phosphate reductase | N-Acetyl-L-glutamate 5-semialdehyde + Nicotinamide adenine dinucleotide phosphate + Phosphate <=> N-Acetyl-L-glutamyl 5-phosphate + H+ + Nicotinamide adenine dinucleotide phosphate - reduced | cytosol | 1.2.1.38 | WP_091327184.1 | -
NACODA: N-acetylornithine deacetylase | N-Acetyl-L-glutamate 5-semialdehyde + H2O => Acetate + L-Glutamate 5-semialdehyde | cytosol | - | WP_091322429.1 | -
G5SADs: L-glutamate 5-semialdehyde dehydratase (spontaneous) | L-Glutamate 5-semialdehyde => 1-Pyrroline-5-carboxylate + H+ + H2O | cytosol | - | none (spontaneous) | -
P5CD: 1-pyrroline-5-carboxylate dehydrogenase | 1-Pyrroline-5-carboxylate + 2 H2O + Nicotinamide adenine dinucleotide => L-Glutamate + H+ + Nicotinamide adenine dinucleotide - reduced | cytosol | 1.5.1.12 | WP_091323769.1 | -
ACGS: N-acetylglutamate synthase | Acetyl-CoA + L-Glutamate => N-Acetyl-L-glutamate + Coenzyme A + H+ | cytosol | 2.3.1.1 | WP_091327187.1 | -
ACGK: Acetylglutamate kinase | N-Acetyl-L-glutamate + ATP => N-Acetyl-L-glutamyl 5-phosphate + ADP | cytosol | 2.7.2.8 | WP_091327190.1 | -
GLU5K: Glutamate 5-kinase | ATP + L-Glutamate => ADP + L-Glutamate 5-phosphate | cytosol | 2.7.2.11 | WP_091324029.1 | -
G5SD: Glutamate-5-semialdehyde dehydrogenase | L-Glutamate 5-phosphate + H+ + Nicotinamide adenine dinucleotide phosphate - reduced => L-Glutamate 5-semialdehyde + Nicotinamide adenine dinucleotide phosphate + Phosphate | cytosol | 1.2.1.41 | WP_091324208.1 | -
G5SD2: Glutamate 5 semialdehyde dehydrogenase | L-Glutamate 5-phosphate + H+ + Nicotinamide adenine dinucleotide - reduced => L-Glutamate 5-semialdehyde + Nicotinamide adenine dinucleotide + Phosphate | cytosol | 1.2.1.41 | WP_091324208.1 | -
P5CR: Pyrroline-5-carboxylate reductase | 1-Pyrroline-5-carboxylate + 2 H+ + Nicotinamide adenine dinucleotide phosphate - reduced => Nicotinamide adenine dinucleotide phosphate + L-Proline | cytosol | 1.5.1.2 | WP_091320978.1 | -
PROD2: Proline dehydrogenase | Flavin adenine dinucleotide oxidized + L-Proline => 1-Pyrroline-5-carboxylate + Flavin adenine dinucleotide reduced + H+ | cytosol | 1.5.99.8 | WP_091323767.1 | -
P5CRx: Pyrroline-5-carboxylate reductase(nadh) | 1-Pyrroline-5-carboxylate + 2 H+ + Nicotinamide adenine dinucleotide - reduced => Nicotinamide adenine dinucleotide + L-Proline | cytosol | 1.5.99.8 | WP_091320978.1 | -
CBPS: Carbamoyl-phosphate synthase (glutamine-hydrolysing) | 2 ATP + L-Glutamine + H2O + Bicarbonate => 2 ADP + Carbamoyl phosphate + L-Glutamate + 2 H+ + Phosphate | cytosol | 6.3.5.5 | WP_091325132.1 or WP_091325134.1 | -
GHBDHx: Gamma-hydroxybutyrate dehydrogenase (NADH) | H+ + Nicotinamide adenine dinucleotide - reduced + Succinic semialdehyde <=> Gamma-hydroxybutyrate + Nicotinamide adenine dinucleotide | cytosol | 1.1.1.61 | WP_091327411.1 | -
PTRCTA: Putrescine Transaminase | 2-Oxoglutarate + Putrescine => 4-Aminobutanal + L-Glutamate | cytosol | 2.6.1.82 | - | -
ABUTD: Aminobutyraldehyde dehydrogenase | 4-Aminobutanal + H2O + Nicotinamide adenine dinucleotide => 4-Aminobutanoate + 2 H+ + Nicotinamide adenine dinucleotide - reduced | cytosol | 1.2.1.3 | WP_091329942.1 | -
SSALx: Succinate-semialdehyde dehydrogenase (NAD) | H2O + Nicotinamide adenine dinucleotide + Succinic semialdehyde => 2 H+ + Nicotinamide adenine dinucleotide - reduced + Succinate | cytosol | 1.2.1.24 | WP_091326289.1 or WP_091327011.1 or WP_091328770.1 | -
SSALy: Succinate-semialdehyde dehydrogenase (NADP) | H2O + Nicotinamide adenine dinucleotide phosphate + Succinic semialdehyde => 2 H+ + Nicotinamide adenine dinucleotide phosphate - reduced + Succinate | cytosol | 1.2.1.79 | WP_091326289.1 or WP_091326827.1 or WP_091327011.1 or WP_091328770.1 | -

Genes: WP_091329942.1, WP_091327190.1, WP_091327187.1, WP_091322429.1, WP_091327192.1, WP_091327184.1, WP_091322133.1, WP_091327272.1, WP_091327201.1, WP_091323206.1, WP_091325132.1, WP_091325134.1, WP_091324208.1, WP_091325346.1, WP_091327411.1, WP_091324029.1, WP_091327076.1, WP_091324141.1, WP_091327195.1, WP_091323769.1, WP_091320978.1, WP_091323767.1, WP_091326289.1, WP_091327011.1, WP_091328770.1, WP_091326827.1